Carbohydrate-active enzymes of one genome, by CAZy family (locus or protein name [GenBank protein]).
Glycoside Hydrolases (GH) in 25 proteins; GlycosylTransferases (GT) in 14 proteins; Polysaccharide Lyases (PL) in 2 proteins; Carbohydrate Esterases (CE) in 2 proteins; Carbohydrate-Binding Modules (CBM) in 5 proteins

GH1
  DZN89_03880 [QBB32857.1]
  DZN89_07985 (LacG) [QBB33616.1]
  DZN89_02795 [QBB32655.1]
  DZN89_06885 [QBB33418.1]
GH2
  DZN89_02835 [QBB32663.1]
GH13
  DZN89_08705 (TreC) [QBB33749.1]
  DZN89_08210 [QBB33659.1]
GH13+CBM20
  DZN89_03975 [QBB32876.1]
GH18
  DZN89_01870 [QBB32499.1]
GH23
  DZN89_04985 [QBB33068.1]
GH25
  DZN89_06785 [QBB33398.1]
  DZN89_04360 [QBB32948.1]
GH32
  DZN89_01860 [QBB32497.1]
GH38
  DZN89_02775 [QBB32651.1]
GH73
  DZN89_05955 [QBB33247.1]
  DZN89_05960 [QBB33248.1]
  DZN89_02050 [QBB32534.1]
GH77
  DZN89_04020 (MalQ) [QBB32885.1]
GH84
  DZN89_02790 [QBB32654.1]
GH88
  DZN89_06680 [QBB33379.1]
GH125
  DZN89_02780 [QBB32652.1]
GH170
  DZN89_03885 [QBB32858.1]
GHnc
  DZN89_09230 [QBB33847.1]
GT2
  DZN89_06260 [QBB33305.1]
  DZN89_07115 [QBB33462.1]
  DZN89_06245 [QBB33303.1]
  DZN89_06230 [QBB33300.1]
GT4
  DZN89_07090 [QBB33457.1]
  DZN89_06265 [QBB33306.1]
  DZN89_07085 [QBB33456.1]
GT28
  DZN89_03270 [QBB32742.1]
GT35
  DZN89_04025 (GlgP) [QBB32886.1]
GT51
  DZN89_00640 [QBB32286.1]
  DZN89_08560 [QBB33723.1]
  DZN89_02520 [QBB32616.1]
GT81
  DZN89_06980 [QBB33435.1]
GT119
  DZN89_06755 [QBB33393.1]
PL8
  DZN89_05500 [QBB33163.1]
PL12
  DZN89_06700 [QBB33383.1]
CE4
  DZN89_03650 [QBB32813.1]
CE9
  DZN89_02350 (NagA) [QBB32587.1]
CBM34+GH13
  DZN89_03970 [QBB32875.1]
CBM41+CBM41+CBM48+GH13
  DZN89_08200 [QBB33657.1]
CBM50
  DZN89_07290 [QBB33493.1]

Name of this entry: Streptococcus pyogenes MGAS11108.